# Pyrimidine metabolism - Edaphobacter paludis
KEGG pathway epl00240
Organism: Edaphobacter paludis (Prokaryotes > Bacteria > Acidobacteriota > Edaphobacter)
Genes are placed on KEGG's reference pathway by orthology. The organism may not use every step.
Only part of this genome's gene assignments is listed here.
Class: Metabolism > Nucleotide metabolism

## Pyrimidine degradation, uracil => beta-alanine, thymine => 3-aminoisobutanoate (module M00046, complete in this genome)
1. Uracil <=> 5,6-Dihydrouracil. 5,6-Dihydrouracil + NAD+ <=> Uracil + NADH + H+ (R00977, EC 1.3.1.1). Catalysed by dihydropyrimidine dehydrogenase (NAD+) subunit PreA: preA (P4G45_08245).
2. 5,6-Dihydrouracil <=> 3-Ureidopropionate. 5,6-Dihydrouracil + H2O <=> 3-Ureidopropionate (R02269, EC 3.5.2.2). Catalysed by dihydropyrimidinase: hydA (P4G45_08240).
3. 3-Ureidopropionate => beta-Alanine. Reaction R00905.
4. New starting compound: Thymine <=> (R)-5,6-Dihydrothymine. (R)-5,6-Dihydrothymine + NAD+ <=> Thymine + NADH + H+ (R11026, EC 1.3.1.1). Catalysed by dihydropyrimidine dehydrogenase (NAD+) subunit PreA: preA.
5. (R)-5,6-Dihydrothymine <=> (R)-3-Ureidoisobutyrate. (R)-5,6-Dihydrothymine + H2O <=> (R)-3-Ureidoisobutyrate (R03055, EC 3.5.2.2). Catalysed by dihydropyrimidinase: hydA.
6. (R)-3-Ureidoisobutyrate => (R)-3-Amino-2-methylpropanoate. Reaction R04666.

## Pyrimidine deoxyribonucleotide biosynthesis, UDP => dTTP (module M00938, partly present)
1. UDP => dUDP. Reaction R02018.
2. dUDP <=> dUTP. ATP + dUDP <=> ADP + dUTP (R02331, EC 2.7.4.6). Catalysed by nucleoside-diphosphate kinase: ndk (P4G45_02470).
3. dUTP => dUMP. dUTP + H2O <=> dUMP + Diphosphate (R02100, EC 3.6.1.23). Catalysed by dUTP diphosphatase: dut (P4G45_16105).
4. dUMP => dTMP. Reaction R02101 or R06613.
5. dTMP => dTDP. ATP + dTMP <=> ADP + dTDP (R02094, EC 2.7.4.9). Catalysed by dTMP kinase: tmk (P4G45_10375).
6. dTDP <=> dTTP. ATP + dTDP <=> ADP + dTTP (R02093, EC 2.7.4.6). Catalysed by nucleoside-diphosphate kinase: ndk.

## Pyrimidine ribonucleotide biosynthesis, UMP => UDP/UTP,CDP/CTP (module M00052, partly present)
1. UMP <=> UDP. ATP + UMP <=> ADP + UDP (R00158, EC 2.7.4.22). Catalysed by uridylate kinase: pyrH (P4G45_13520).
2. UDP <=> UTP. ATP + UDP <=> ADP + UTP (R00156, EC 2.7.4.6). Catalysed by nucleoside-diphosphate kinase: ndk.
3. UTP => CTP. Reaction R00571 or R00573.
4. CTP <=> CDP. ATP + CDP <=> ADP + CTP (R00570, EC 2.7.4.6). Catalysed by nucleoside-diphosphate kinase: ndk.

## Further reactions
* L-Glutamine => Carbamoyl phosphate. 2 ATP + L-Glutamine + HCO3- + H2O <=> 2 ADP + Orthophosphate + L-Glutamate + Carbamoyl phosphate (R00575, EC 6.3.5.5). Catalysed by carbamoyl-phosphate synthase large subunit: carB (P4G45_08600); carbamoyl-phosphate synthase small subunit: carA (P4G45_08605).
* N-Carbamoyl-L-aspartate <=> (S)-Dihydroorotate. (S)-Dihydroorotate + H2O <=> N-Carbamoyl-L-aspartate (R01993, EC 3.5.2.3). Catalysed by dihydroorotase: P4G45_16350.
* Orotate + 5-Phospho-alpha-D-ribose 1-diphosphate <=> Orotidine 5'-phosphate. Orotidine 5'-phosphate + Diphosphate <=> Orotate + 5-Phospho-alpha-D-ribose 1-diphosphate (R01870, EC 2.4.2.10). Catalysed by orotate phosphoribosyltransferase: pyrE (P4G45_05180).
* Orotidine 5'-phosphate => UMP. Orotidine 5'-phosphate <=> UMP + CO2 (R00965, EC 4.1.1.23). Catalysed by orotidine-5'-phosphate decarboxylase: pyrF (P4G45_07700).
* Uracil => UMP. UMP + Diphosphate <=> Uracil + 5-Phospho-alpha-D-ribose 1-diphosphate (R00966, EC 2.4.2.9). Catalysed by pyrimidine operon attenuation protein / uracil phosphoribosyltransferase: pyrR (P4G45_16360).
* dUMP => dUDP. ATP + dUMP <=> ADP + dUDP (R02098, EC 2.7.4.9). Catalysed by dTMP kinase: tmk.
* dTTP => dTMP. dTTP + H2O <=> dTMP + Diphosphate (R11323, EC 3.6.1.9). Catalysed by nucleoside triphosphate diphosphatase: mazG (P4G45_05120).
* UTP => UMP. UTP + H2O <=> UMP + Diphosphate (R00662, EC 3.6.1.9). Catalysed by nucleoside triphosphate diphosphatase: mazG.
* CTP => CMP. CTP + H2O <=> CMP + Diphosphate (R00515, EC 3.6.1.9). Catalysed by nucleoside triphosphate diphosphatase: mazG.
* CMP <=> CDP. ATP + CMP <=> ADP + CDP (R00512, EC 2.7.4.25). Catalysed by CMP/dCMP kinase: cmk (P4G45_12670).
* dCDP <=> dCTP. ATP + dCDP <=> ADP + dCTP (R02326, EC 2.7.4.6). Catalysed by nucleoside-diphosphate kinase: ndk.
* dCMP <=> dCDP. ATP + dCMP <=> ADP + dCDP (R01665, EC 2.7.4.25). Catalysed by CMP/dCMP kinase: cmk.
* 2'-Deoxy-5-hydroxymethylcytidine-5'-diphosphate => 2'-Deoxy-5-hydroxymethylcytidine-5'-triphosphate. 2'-Deoxy-5-hydroxymethylcytidine-5'-diphosphate + ATP <=> 2'-Deoxy-5-hydroxymethylcytidine-5'-triphosphate + ADP (R00139, EC 2.7.4.6). Catalysed by nucleoside-diphosphate kinase: ndk.
* Deoxycytidine => Deoxyuridine. Deoxycytidine + H2O <=> Deoxyuridine + Ammonia (R02485, EC 3.5.4.5). Catalysed by cytidine deaminase: cdd (P4G45_08335).
* dCTP => dUTP. dCTP + H2O <=> dUTP + Ammonia (R02325, EC 3.5.4.13). Catalysed by dCTP deaminase: dcd (P4G45_04320).
* Cytidine => Uridine. Cytidine + H2O <=> Uridine + Ammonia (R01878, EC 3.5.4.5). Catalysed by cytidine deaminase: cdd.

## Modules complete in this genome
* Pyrimidine degradation, uracil => beta-alanine, thymine => 3-aminoisobutanoate (M00046)
